Organism: Endobacter medicaginis. Proteins placed by automatic annotation (unreviewed entries).

Member: L-erythrulose-1-phosphate isomerase (EC 5.3.1.33). Genes: FHR90_000019 (A0A839UUY6), tpiA (FHR90_000553, A0A839UZM2)
  L-erythrulose 1-phosphate = D-erythrulose 4-phosphate [RHEA:49588]

Pathway: erythritol degradation (carbohydrate metabolism) in Endobacter medicaginis.
